Glutathione metabolism in Sesamum indicum

Class: Sulfur metabolism. Proteins placed by automatic annotation (unreviewed entries).

Member: gamma-glutamyltransferase (EC 2.3.2.2); glutathione gamma-glutamate hydrolase (EC 3.4.19.13). Genes: LOC105173574 (A0A6I9U8C1)
  an N-terminal (5-L-glutamyl)-[peptide] + an alpha-amino acid = 5-L-glutamyl amino acid + an N-terminal L-alpha-aminoacyl-[peptide] [RHEA:23904]
  glutathione + H2O = L-cysteinylglycine + L-glutamate [RHEA:28807]
  an S-substituted glutathione + H2O = an S-substituted L-cysteinylglycine + L-glutamate [RHEA:59468]
Member: gamma-glutamyltransferase (EC 2.3.2.2); glutathione gamma-glutamate hydrolase (EC 3.4.19.13). Genes: LOC105171242 (A0A6I9U210)
  an N-terminal (5-L-glutamyl)-[peptide] + an alpha-amino acid = 5-L-glutamyl amino acid + an N-terminal L-alpha-aminoacyl-[peptide] [RHEA:23904]
  an S-substituted glutathione + H2O = an S-substituted L-cysteinylglycine + L-glutamate [RHEA:59468]
  glutathione + H2O = L-cysteinylglycine + L-glutamate [RHEA:28807]
Member: glutathione gamma-glutamate hydrolase (EC 3.4.19.13); gamma-glutamyltransferase (EC 2.3.2.2). Genes: LOC105171242 (A0A6I9TWP6)
  glutathione + H2O = L-cysteinylglycine + L-glutamate [RHEA:28807]
  an S-substituted glutathione + H2O = an S-substituted L-cysteinylglycine + L-glutamate [RHEA:59468]
  an N-terminal (5-L-glutamyl)-[peptide] + an alpha-amino acid = 5-L-glutamyl amino acid + an N-terminal L-alpha-aminoacyl-[peptide] [RHEA:23904]
Member: glutathione gamma-glutamate hydrolase (EC 3.4.19.13); gamma-glutamyltransferase (EC 2.3.2.2). Genes: LOC105157387 (A0A8M8UVB4)
  an S-substituted glutathione + H2O = an S-substituted L-cysteinylglycine + L-glutamate [RHEA:59468]
  an N-terminal (5-L-glutamyl)-[peptide] + an alpha-amino acid = 5-L-glutamyl amino acid + an N-terminal L-alpha-aminoacyl-[peptide] [RHEA:23904]
  glutathione + H2O = L-cysteinylglycine + L-glutamate [RHEA:28807]
